# Protein modification > glycosylation > N-linked glycosylation > dolichol-phosphate-linked oligosaccharide precursor assembly > ALG13-ALG14 UDP-N-acetylglucosamine transferase heterodimer > catalytic component ALG13

Organism: Setaria viridis
Source: MapMan bin assignment (PLAZA 5.0)

Genes assigned to this bin (2):
- LOC117850982 (uncharacterized LOC117850982)
- LOC117862484 (uncharacterized LOC117862484)

Identifier: 18.1.1.4.2.1
Parent bin: Protein modification > glycosylation > N-linked glycosylation > dolichol-phosphate-linked oligosaccharide precursor assembly > ALG13-ALG14 UDP-N-acetylglucosamine transferase heterodimer
